# Carbon fixation in photosynthetic organisms - Virgibacillus necropolis
KEGG pathway vne00710
Organism: Virgibacillus necropolis (Prokaryotes > Bacteria > Bacilli > Virgibacillus)
Projected from a reference pathway through KEGG orthologs, so not all of it need apply to this organism.
Class: Metabolism > Energy metabolism

Reductive pentose phosphate cycle (Calvin cycle) (module M00165, partly present):
Step 1: CO2 + D-Ribulose 1,5-bisphosphate => 3-Phospho-D-glycerate. Reaction R00024. No gene is listed for this step.
Step 2: 3-Phospho-D-glycerate => 3-Phospho-D-glyceroyl phosphate. ATP + 3-Phospho-D-glycerate <=> ADP + 3-Phospho-D-glyceroyl phosphate (R01512, EC 2.7.2.3). Catalysed by phosphoglycerate kinase: pgk (CFK40_06925).
Step 3: 3-Phospho-D-glyceroyl phosphate => D-Glyceraldehyde 3-phosphate. D-Glyceraldehyde 3-phosphate + Orthophosphate + NAD+ <=> 3-Phospho-D-glyceroyl phosphate + NADH + H+ (R01061, EC 1.2.1.12, 1.2.1.59). Catalysed by glyceraldehyde 3-phosphate dehydrogenase (phosphorylating): gap (CFK40_06920); glyceraldehyde-3-phosphate dehydrogenase (NAD(P)+) (phosphorylating): CFK40_08385. Alternatively: D-Glyceraldehyde 3-phosphate + Orthophosphate + NADP+ <=> 3-Phospho-D-glyceroyl phosphate + NADPH + H+ (R01063, EC 1.2.1.59). Catalysed by glyceraldehyde-3-phosphate dehydrogenase (NAD(P)+) (phosphorylating): CFK40_08385.
Step 4: D-Glyceraldehyde 3-phosphate <=> Glycerone phosphate (R01015, EC 5.3.1.1). Catalysed by triosephosphate isomerase (TIM): CFK40_06930.
Step 5: D-Glyceraldehyde 3-phosphate + Glycerone phosphate => D-Fructose 1,6-bisphosphate. D-Fructose 1,6-bisphosphate <=> Glycerone phosphate + D-Glyceraldehyde 3-phosphate (R01068, EC 4.1.2.13). Catalysed by fructose-bisphosphate aldolase, class I: CFK40_12685; fructose-bisphosphate aldolase, class II: fba (CFK40_03020).
Step 6: D-Fructose 1,6-bisphosphate => D-Fructose 6-phosphate. D-Fructose 1,6-bisphosphate + H2O <=> D-Fructose 6-phosphate + Orthophosphate (R00762, EC 3.1.3.11). Catalysed by fructose-1,6-bisphosphatase II: glpX (CFK40_03035).
Step 7: D-Fructose 6-phosphate + D-Glyceraldehyde 3-phosphate <=> D-Erythrose 4-phosphate + D-Xylulose 5-phosphate (R01067, EC 2.2.1.1). Catalysed by transketolase: tkt (CFK40_04400), tkt (CFK40_04410), tkt (CFK40_11675).
Step 8: D-Erythrose 4-phosphate + Glycerone phosphate => Sedoheptulose 1,7-bisphosphate. Sedoheptulose 1,7-bisphosphate <=> Glycerone phosphate + D-Erythrose 4-phosphate (R01829, EC 4.1.2.13). Catalysed by fructose-bisphosphate aldolase, class I: CFK40_12685; fructose-bisphosphate aldolase, class II: fba.
Step 9: From the product of step 7: D-Erythrose 4-phosphate + D-Fructose 6-phosphate => Sedoheptulose 7-phosphate + D-Glyceraldehyde 3-phosphate. Sedoheptulose 7-phosphate + D-Glyceraldehyde 3-phosphate <=> D-Erythrose 4-phosphate + D-Fructose 6-phosphate (R08575, EC 2.2.1.2). Catalysed by transaldolase: fsa (CFK40_03025).
Step 10: From the product of step 8: Sedoheptulose 1,7-bisphosphate => Sedoheptulose 7-phosphate. Reaction R01845. No gene is listed for this step.
Step 11: Sedoheptulose 7-phosphate + D-Glyceraldehyde 3-phosphate <=> D-Ribose 5-phosphate + D-Xylulose 5-phosphate (R01641, EC 2.2.1.1). Catalysed by transketolase: tkt.
Step 12: D-Ribose 5-phosphate <=> D-Ribulose 5-phosphate (R01056, EC 5.3.1.6). Catalysed by ribose 5-phosphate isomerase A: CFK40_05170; ribose 5-phosphate isomerase B: rpiB (CFK40_03110).
Step 13: From the product of step 11: D-Xylulose 5-phosphate => D-Ribulose 5-phosphate. D-Ribulose 5-phosphate <=> D-Xylulose 5-phosphate (R01529, EC 5.1.3.1). Catalysed by ribulose-phosphate 3-epimerase: CFK40_12725.
Step 14: D-Ribulose 5-phosphate => D-Ribulose 1,5-bisphosphate. Reaction R01523. No gene is listed for this step.

Further reactions:
  Oxaloacetate => (S)-Malate. (S)-Malate + NAD+ <=> Oxaloacetate + NADH + H+ (R00342, EC 1.1.1.37). Catalysed by malate dehydrogenase: mdh (CFK40_04660), mdh (CFK40_08350).
  Oxaloacetate => Phosphoenolpyruvate. ATP + Oxaloacetate <=> ADP + Phosphoenolpyruvate + CO2 (R00341, EC 4.1.1.49). Catalysed by phosphoenolpyruvate carboxykinase (ATP): pckA (CFK40_07810).
